Selenocysteinyl-tRNA(Sec) biosynthesis in Kribbella italica

Class: Aminoacyl-tRNA biosynthesis. Proteins placed by automatic annotation (unreviewed entries).

Sub-pathway: L-seryl-tRNA(Sec) from L-serine and tRNA(Sec)
Step 1 of 1: serine--tRNA ligase (EC 6.1.1.11). Genes: serS (HDA39_006194, A0A7W9MXK8)
  tRNA(Ser) + L-serine + ATP = L-seryl-tRNA(Ser) + AMP + diphosphate + H(+) [RHEA:12292]
  tRNA(Sec) + L-serine + ATP = L-seryl-tRNA(Sec) + AMP + diphosphate + H(+) [RHEA:42580]
